Pathway: One carbon pool by folate - Corynebacterium pseudopelargi
KEGG pathway cpso00670
Organism: Corynebacterium pseudopelargi (Prokaryotes > Bacteria > Actinomycetota > Corynebacterium)
The steps and any description are KEGG's general ones. This genome's genes are matched to them by orthology.
Class: Metabolism > Metabolism of cofactors and vitamins

C1-unit interconversion, prokaryotes (module M00140, complete in this genome):
Step 1: Tetrahydrofolate <=> 5,10-Methylenetetrahydrofolate. 5,10-Methylenetetrahydrofolate + Glycine + H2O <=> Tetrahydrofolate + L-Serine (R00945, EC 2.1.2.1). Catalysed by glycine hydroxymethyltransferase: glyA1 (CPPEL_07460).
Step 2: 5,10-Methylenetetrahydrofolate <=> 5,10-Methenyltetrahydrofolate. 5,10-Methylenetetrahydrofolate + NADP+ <=> 5,10-Methenyltetrahydrofolate + NADPH (R01220, EC 1.5.1.5). Catalysed by methylenetetrahydrofolate dehydrogenase (NADP+) / methenyltetrahydrofolate cyclohydrolase: folD (CPPEL_08940).
Step 3: 5,10-Methenyltetrahydrofolate <=> 10-Formyltetrahydrofolate. 5,10-Methenyltetrahydrofolate + H2O <=> 10-Formyltetrahydrofolate + H+ (R01655, EC 3.5.4.9). Catalysed by methylenetetrahydrofolate dehydrogenase (NADP+) / methenyltetrahydrofolate cyclohydrolase: folD.
Step 4: 10-Formyltetrahydrofolate <=> Tetrahydrofolate. Tetrahydrofolate + Formate + ATP <=> ADP + Orthophosphate + 10-Formyltetrahydrofolate (R00943, EC 6.3.4.3). Catalysed by formate--tetrahydrofolate ligase: fhs (CPPEL_05750).

Further reactions:
* 5-Methyltetrahydrofolate <=> Tetrahydrofolate. 5-Methyltetrahydrofolate + L-Homocysteine <=> Tetrahydrofolate + L-Methionine (R00946, EC 2.1.1.13). Catalysed by 5-methyltetrahydrofolate--homocysteine methyltransferase: metH (CPPEL_05720).
* Tetrahydrofolate <=> 5,10-Methylenetetrahydrofolate. [Protein]-S8-aminomethyldihydrolipoyllysine + Tetrahydrofolate <=> Dihydrolipoylprotein + 5,10-Methylenetetrahydrofolate + Ammonia (R04125, EC 2.1.2.10). Catalysed by glycine cleavage system T protein (aminomethyltransferase): gcvT (CPPEL_03785).
* 5,10-Methylenetetrahydrofolate <=> Dihydrofolate. dUMP + 5,10-Methylenetetrahydrofolate <=> Dihydrofolate + dTMP (R02101, EC 2.1.1.45). Catalysed by thymidylate synthase: thyA (CPPEL_07985).
* Dihydrofolate <=> Tetrahydrofolate. Tetrahydrofolate + NAD+ <=> Dihydrofolate + NADH + H+ (R00936, EC 1.5.1.3). Catalysed by dihydrofolate reductase: folA (CPPEL_07990).
* Dihydrofolate <=> Tetrahydrofolate. Tetrahydrofolate + NADP+ <=> Dihydrofolate + NADPH + H+ (R00939, EC 1.5.1.3). Catalysed by dihydrofolate reductase: folA.
* 5,10-Methylenetetrahydrofolate <=> Tetrahydrofolate. 5,10-Methylenetetrahydrofolate + dUMP + NADPH + H+ <=> Tetrahydrofolate + dTMP + NADP+ (R06613, EC 2.1.1.148). Catalysed by thymidylate synthase (FAD): thyX (CPPEL_04750).
* 5,10-Methylenetetrahydrofolate => 5-Methyltetrahydrofolate. 5-Methyltetrahydrofolate + NAD+ <=> 5,10-Methylenetetrahydrofolate + NADH + H+ (R07168, EC 1.5.1.54). Catalysed by methylenetetrahydrofolate reductase (NADH): metF (CPPEL_03935).
* 5,10-Methenyltetrahydrofolate => Folinic acid. Folinic acid <=> 5,10-Methenyltetrahydrofolate + H2O (R02300, EC 2.1.2.10). Catalysed by glycine cleavage system T protein (aminomethyltransferase): gcvT.
* Folinic acid => 5,10-Methenyltetrahydrofolate. ATP + Folinic acid + H+ <=> ADP + Orthophosphate + 5,10-Methenyltetrahydrofolate (R02301, EC 6.3.3.2). Catalysed by 5-formyltetrahydrofolate cyclo-ligase: CPPEL_07800.
* 5,10-Methenyltetrahydrofolate => Tetrahydrofolate. 5'-Phosphoribosylglycinamide + 5,10-Methenyltetrahydrofolate + H2O <=> 5'-Phosphoribosyl-N-formylglycinamide + Tetrahydrofolate (R04326, EC 2.1.2.2). Catalysed by phosphoribosylglycinamide formyltransferase 1: purN (CPPEL_07880).
* 10-Formyltetrahydrofolate => Tetrahydrofolate. L-Methionyl-tRNA + 10-Formyltetrahydrofolate <=> Tetrahydrofolate + N-Formylmethionyl-tRNA (R03940, EC 2.1.2.9). Catalysed by methionyl-tRNA formyltransferase: fmt (CPPEL_05395).
* 10-Formyltetrahydrofolate <=> Tetrahydrofolate. 10-Formyltetrahydrofolate + 5'-Phosphoribosylglycinamide <=> Tetrahydrofolate + 5'-Phosphoribosyl-N-formylglycinamide (R04325, EC 2.1.2.2). Catalysed by phosphoribosylglycinamide formyltransferase 1: purN.
* 10-Formyltetrahydrofolate <=> Tetrahydrofolate. 10-Formyltetrahydrofolate + 1-(5'-Phosphoribosyl)-5-amino-4-imidazolecarboxamide <=> Tetrahydrofolate + 1-(5'-Phosphoribosyl)-5-formamido-4-imidazolecarboxamide (R04560, EC 2.1.2.3). Catalysed by phosphoribosylaminoimidazolecarboxamide formyltransferase / IMP cyclohydrolase: purH (CPPEL_07875).
* Folate => Tetrahydrofolate. Tetrahydrofolate + 2 NAD+ <=> Folate + 2 NADH + 2 H+ (R00937, EC 1.5.1.3). Catalysed by dihydrofolate reductase: folA.
* Folate => Tetrahydrofolate. Tetrahydrofolate + 2 NADP+ <=> Folate + 2 NADPH + 2 H+ (R00940, EC 1.5.1.3). Catalysed by dihydrofolate reductase: folA.
* Folate <=> Dihydrofolate. Dihydrofolate + NAD+ <=> Folate + NADH + H+ (R02235, EC 1.5.1.3). Catalysed by dihydrofolate reductase: folA.
* Folate <=> Dihydrofolate. Dihydrofolate + NADP+ <=> Folate + NADPH + H+ (R02236, EC 1.5.1.3). Catalysed by dihydrofolate reductase: folA.

Modules complete in this genome:
* Tetrahydrofolate biosynthesis, GTP => THF (M00126)
* C1-unit interconversion, prokaryotes (M00140)
* Betaine biosynthesis, choline => betaine (M00555)
* Glycine cleavage system (M00621)
